7962 (GEMsforTrophicLevels): Exchange/demand reactions (part 2 of 2)
Organism: Cyprinus carpio
1648 reactions.

Boundary reactions, extracellular, both ways: Isolecyl-Aspartate; Isolecyl-Glutaminyl-Glutamate; Isolecyl-Glycyl-Arginine; Isolecyl-Prolyl-Lysine; Isolecyl-Seryl-Arginine; Isolecyl-Tryptophanyl-Tyrosine; Leucyl-Alanyl-Arginine; Leucyl-Asparaginyl-Aspartate; Leucyl-Aspartyl-Lysine; Leucyl-Leucyl-Tryptophan; Leucyl-Proline; Leucyl-Prolyl-Arginine; Leucyl-Seryl-Tryptophan; Leucyl-Tryptophan; Leucyl-Tryptophanyl-Arginine; Leucyl-Tyrosyl-Tyrosine; Leucyl-Valine; Lysyl-Arginyl-Leucine; Lysyl-Cysteinyl-Histidine; Lysyl-Glutaminyl-Phenylalanine; Lysyl-Glutamyl-Glutamate; Lysyl-Lysyl-Lysine; Lysyl-Phenylalanyl-Isoleucine; Lysyl-Tryptophanyl-Arginine; Lysyl-Tyrosyl-Isoleucine; Lysyl-Valyl-Phenylalanine; Lysyl-Valyl-Tryptophan; Methionyl-Arginyl-Leucine; Methionyl-Asparaginyl-Tyrosine; Methionyl-Glutaminyl-Tyrosine; Methionyl-Glycyl-Arginine; Methionyl-Histidyl-Lysine; Methionyl-Methionyl-Isoleucine; Methionyl-Phenylalanyl-Arginine; Methionyl-Tryptophanyl-Phenylalanine; Phenylalanyl-Asparaginyl-Methionine; Phenylalanyl-Aspartate; Phenylalanyl-Glutaminyl-Phenylalanine; Phenylalanyl-Leucine; Phenylalanyl-Leucyl-Aspartate; Phenylalanyl-Leucyl-Histidine; Phenylalanyl-Lysyl-Alanine; Phenylalanyl-Lysyl-Proline; Phenylalanyl-Phenylalanine; Phenylalanyl-Phenylalaninyl-Asparagine; Phenylalanyl-Phenylalaninyl-Threonine; Phenylalanyl-Prolyl-Arginine; Phenylalanyl-Seryl-Tryptophan; Phenylalanyl-Threonyl-Lysine; Phenylalanyl-Tryptophanyl-Leucine; Phenylalanyl-Tyrosine; Phenylalanyl-Tyrosinyl-Glutamine; Phenylalanyl-Tyrosinyl-Lysine; Prolyl-Arginyl-Aspartate; Prolyl-Arginyl-Cysteine; Prolyl-Asparaginyl-Cysteine; Prolyl-Cysteine; Prolyl-Glutaminyl-Proline; Prolyl-Glutamatsyl-Lysine; Prolyl-Histidine; Prolyl-Histidyl-Tyrosine; Prolyl-Leucyl-Arginine; Prolyl-Lysyl-Proline; Prolyl-Phenylalanine; Prolyl-Prolyl-Arginine; Prolyl-Prolyl-Proline; Prolyl-Tryptophanyl-Lysine; Prolyl-Tryptophanyl-Threonine; Prolyl-Valyl-Glutamine; Seryl-Arginyl-Alanine; Seryl-Arginyl-Tryptophan; Seryl-Cysteinyl-Arginine; Seryl-Glycyl-Glutamate; Seryl-Lysyl-Histidine; Seryl-Phenylalanyl-Lysine; Seryl-Tryptophanyl-Histidine; Threonyl-Arginyl-Tyrosine; Threonyl-Asparaginyl-Tyrosine; Threonyl-Glutaminyl-Glutamate; Threonyl-Glutaminyl-Tyrosine; Threonyl-Histidinyl-Histidine; Threonyl-Isoleucyl-Arginine; Threonyl-Methionyl-Arginine; Threonyl-Phenylalanyl-Arginine; Threonyl-Seryl-Arginine; Threonyl-Threonyl-Arginine; Threonyl-Tyrosyl-Methionine; Tryptophanyl-Alanyl-Proline; Tryptophanyl-Arginyl-Alanine; Tryptophanyl-Aspartyl-Aspartate; Tryptophanyl-Glutaminyl-Glutamine; Tryptophanyl-Glutamyl-Glycine; Tryptophanyl-Glutamyl-Leucine; Tryptophanyl-Glutamyl-Proline; Tryptophanyl-Glutamyl-Tyrosine; Tryptophanyl-Glycyl-Leucine; Tryptophanyl-Glycyl-Phenylalanine; Tryptophanyl-Glycyl-Valine; Tryptophanyl-Histidyl-Methionine; Tryptophanyl-Isoleucyl-Lysine; Tryptophanyl-Isoleucyl-Tryptophan; Tryptophanyl-Leucyl-Valine; Tryptophanyl-Lysine; Tryptophanyl-Methionyl-Arginine; Tryptophanyl-Methionyl-Valine; Tryptophanyl-Phenylalanine; Tryptophanyl-Prolyl-Glycine; Tryptophanyl-Prolyl-Leucine; Tryptophanyl-Prolyl-Valine; Tryptophanyl-Seryl-Tyrosine; Tryptophanyl-Threonyl-Glutamate; Tryptophanyl-Threonyl-Isoleucine; Tryptophanyl-Threonyl-Tyrosine; Tryptophanyl-Tyrosyl-Glutamine; Tryptophanyl-Tyrosyl-Tyrosine; Tryptophanyl-Valyl-Aspartate; Tyrosyl-Alanine; Tyrosyl-Alaninyl-Phenylalanine; Tyrosyl-Arginyl-Glutamate; Tyrosyl-Arginyl-Serine; Tyrosyl-Aspartyl-Arginine; Tyrosyl-Cysteinyl-Glycine; Tyrosyl-Cysteinyl-Threonine; Tyrosyl-Glutamate; Tyrosyl-Leucyl-Arginine; Tyrosyl-Phenylalanyl-Tyrosine; Tyrosyl-Threonine; Tyrosyl-Tryptophanyl-Phenylalanine; Tyrosyl-Tyrosine; Tyrosyl-Valyl-Methionine; Valyl-Arginyl-Glycine; Valyl-Histidyl-Asparagine; Valyl-Leucyl-Phenylalanine; Valyl-Lysyl-Tyrosine; Valyl-Phenylalanyl-Arginine; Valyl-Prolyl-Tryptophan; Valyl-Seryl-Arginine; Valyl-Tryptophanyl-Phenylalanine; Valyl-Tryptophanyl-Valine; Valyl-Valine; Tryptophanyl-Glycyl-Aspartate; SM pool; Hexanoate (N-C6:0); L-Homocystine; core 4; F1alpha; D-Galactosamine; glcnac-alpha-1,4-core 1; Menaquinone-10; Menaquinone-11.

Boundary reactions, extracellular, both ways: Menaquinone-7; Menaquinone-9; de-Fuc form of PA6 (wo peptide linkage); lipoamide; N-acetylgalactosamine; N-acetylneuraminate; creatine-phosphate; cis-aconitate; azelaic acid; phosphatidate-LD-TAG pool; O-methylhippurate; glycogenin G4G4; 3alpha,7alpha-dihydroxy-5beta-cholestanate; 3alpha,7alpha,12alpha-trihydroxy-5beta-cholestanate; 5beta-cholestane-3alpha,7alpha,26-triol; 7alpha-hydroxycholest-4-en-3-one; 7alpha,12alpha-dihydroxycholest-4-en-3-one; 7-Ketolithocholate; 2-oxobutyrate; Glutarate; D-gluconic acid; fumarate; Glycylleucine; Glycyl-Phenylalanine; Glycylproline; malate; PPi; indoleacetate; NH4+; galactitol; D-glucarate; glucuronate; maltohexaose; putrescine; spermidine; xanthine; 4-hydroxybenzoate; 3,4-dihydroxyphenylacetate; Menaquinone-8; Indole; Methanethiol; phenylpyruvate; tyramine; 2-hydroxyphenylacetate; lanosterol; vanillylmandelate; glyoxalate; 2-methylbutyrylglycine; 3-methylcrotonoylglycine; isovalerylglycine; N-Acetyl-Tyrosine; Succinylacetone; Vanil-Lactate; N-Acetylvanilalanine; 2-Hydroxy-3-Methyl-Valerate; 2-Hydroxy-Isovalerate; 2-Methyl-3-Hydroxy-Butyrate; 2-Methyl-3-Hydroxy-Valerate; 3-Hydroxy-3-Methyl-Glutarate; 3-Methyl-Glutaconate; 3-Methyl-Glutarate; Propionyl-Glycine; Mevalonate-Lactone; Tiglyl Glycine; 3-Hydroxy-Glutarate; Glutaconate; 3-Hydroxyisovaleric Acid; 3-Hydroxy-Adipate; 3-Hydroxy-Sebacic Acid; 3-Hydoxy-Suberic Acid; 5-Hydroxyhexanoic Acid; 7-Hydroxy-Octanoate; Ethylmalonic Acid; Hexanoyl-Glycine; Methyl-Succinate; Suberyl-Glycine; 4-Hydroxy-Butyrate; 2-Hydroxy-Isocaproate; 2-Hydroxy-Glutarate; 7Z,10Z-Hexadecadienoic Acid; (Z,Z,Z)-7,10,13-Hexadecatrienoic Acid; Trans-Delta-2-Heptadecanoic Acid; Trans,Cis,Cis-2,11,14-Eicosatrienoic Acid; 5,8,11,14,17-Eicosapentenoic Acid; isobutyrylglycine; N-acetyl-L-cysteine; 4-coumarate; succinate semialdehyde; 15(R)-HEPE; ecgonine-methyl ester; 12-hydroxy-arachidonate; 18-hydroxy-arachidonate; squalene; 5-guanidino-2-oxopentanoate; 4-androstene-3,17-dione; dehydroepiandrosterone; 16alpha-hydroxydehydroepiandrosterone; 5alpha-androstane-3,17-dione; 5alpha-androstane-3alpha,17beta-diol; estrone; 2-hydroxyestrone; 2-hydroxyestradiol-17beta; 2-methoxyestrone; 2-methoxyestradiol-17beta; 21-hydroxyallopregnanolone; 11-deoxycortisol; 11-deoxycorticosterone; pregnenolone; allopregnanolone; 17alpha-hydroxyprogesterone; 17alpha-hydroxypregnenolone; 5alpha-pregnane-3,20-dione; cholesterol-ester-palm; pregnenolone sulfate; 17alpha-hydroxypregnenolone sulfate; 24-hydroxycholesterol; 26-hydroxycholesterol; 25-hydroxycholesterol; desmosterol; cholesterol-sulfate; 3-iodo-L-tyrosine; 3,5-diiodo-L-tyrosine; 13-cis-retinoate; 9-cis-retinoate; 2,5-dihydroxybenzoate; 3,4-dihydroxymandelate; formyl-N-acetyl-5-methoxykynurenamine; peroxynitrite; (18R)-HEPE; 5(S)-HEPE; 5,15-DiHETE; 15-deoxy-prostaglandin J2; 11-dehydro-thromboxane B2; 4-hydroxy-2-nonenal; homocysteine-thiolactone; gamma-glutamyl-cysteine; N8-acetylspermidine; 5-methoxytryptophol; melatonin; 6-hydroxymelatonin; tryptamine; picolinic acid; N-methylsalsolinol; salsolinol; uroporphyrin I; N-methylhistamine; porphobilinogen; 1,3-diaminopropane; methylamine; propane-1,2-diol.

Boundary reactions, extracellular, both ways: S-adenosylmethioninamine; L-xylulose; D-xylulose; malonic-dialdehyde; sphingosine; hexadecenoylcarnitine(9); imidazole-4-acetate; 5-hydroxytryptophol; 5,10-methylene-THF; protoporphyrin; aminoacetone; quinonoid dihydrobiopterin; sphinganine; selenomethionine; N1-acetylspermidine; calcitriol; pristanic acid; 12,13-hydroxyoctadec-9(z)-enoate; 9,10-hydroxyoctadec-12(Z)-enoate; fructose-1,6-bisphosphate; cocaine; 5-amino-2-oxopentanoic acid; Very Low Density Lipoprotein; Intermediate Density Lipoprotein; Low Density Lipoprotein; High Density Lipoprotein; apoB100; apoC1; apoC2; apoC3; apoE; Dopamine 4-O-Sulphate; Dopamine-4-O-Glucuronide; Dopamine-3-O-Glucuronide; 4-S-Glutathionyl-5,6-Dihydroxyindoline; 5-S-Cysteinyldopamine; 5-S-glutathionyl-dopamine; 6,7-dihydroxy-1,2,3,4-tetrahydroisoquinoline; 1,2-dehydrosalsolinol; GD3; glucosylceramide pool; GM3; CMP-N-acetylneuraminate; GD2; GD1a; 3,4-Dihydroxyphenylethanol; 12-Dehydrocholic acid; 12-Oxodeoxycholic acid; 12oxo-3alpha,7alpha-Dihydroxy-5beta-cholan-24-oic acid; 3-Dehydrochenodeoxychollyc acid; 7oxo-3alpha-hydroxy-5beta-cholan-24-oic acid; 3-Dehydrocholic acid; 3oxo-7alpha,12alpha-Dihydroxy-5beta-cholan-24-oic acid; 3-dehydro-Deoxycholate; 3-dehydro-Lithocholate; 7-Dehydrochenodeoxycholic acid; 7oxo-3alpha-hydroxy-5beta-cholan-24-oic acid; 7-Dehydrocholic acid; 7-Oxodeoxycholic acid; 7oxo-3alpha,12alpha-Dihydroxy-5beta-cholan-24-oic acid; Cholic acid-24glucuronide, CA-24G; Cholic acid 3-sulfate; Chenodeoxycholic acid-24glucuronide, CDCA-24G; Chenodeoxycholic acid-3glucuronide, CDCA-3G; Coprostanol; Deoxycholic acid-24glucuronide, CDA-24G; Deoxycholic acid-3glucuronide, CDA-3G; Deoxycholic acid 3-sulfate; Glycocholic acid 3-sulfate; Glycochenodeoxycholic acid 3-sulfate; Glycodeoxycholic acid 3-sulfate; Glycoursodeoxycholic acid 3-sulfate; Hyocholic acid-24glucuronide, HCA-24G; Hyocholic acid-6glucuronide, HCA-6G; Hyodeoxycholic acid-24glucuronide, HDCA-24G; Hyodeoxycholic acid-6glucuronide, HDCA-6G; Hyocholic acid; gamma-Muricholate; Isochenodeoxycholic acid; 3beta,7alpha-Dihydroxy-5beta-cholanic acid; Isochenodeoxycholic acid; 3beta,7alpha,12alpha-Trihydroxy-5beta-cholanic acid; Lithocholic acid-24glucuronide, CDCA-24G; Lithocholic acid-3glucuronide, CDCA-3G; Lithocholic acid 3-sulfate; Taurocholic acid 3-sulfate; Taurochenodeoxycholic acid 3-sulfate; Taurodeoxycholic acid 3-sulfate; Taurohyocholic acid; N-(3alpha,6alpha,7alpha-Trihydroxy-5beta-cholan-24-oyl)taurine; Tauroursodeoxycholic acid 3-sulfate; Ursocholic acid; 3alpha,7beta,12alpha-Trihydroxy-5beta-cholan-24-oic acid; 3alpha,7beta,12alpha-Trihydroxy-5beta-cholanic acid; 7beta-Hydroxyisocholic acid; 7-Epicholic acid; Ursodeoxycholic acid 3-sulfate; 12-HT or M-VI, 12-hydroxy tacrolimus; 13,31-O-Didesmethyl-tacrolimus; 13-O-desmethyl tacrolimus, 13-DMT or M-I; 1,4-Dihydroxy-midazolam; 13,15-O-didesmethyl tacrolimus; 15,31-O-Didesmethyl-tacrolimus; 15-DMT or M-III, 15-O-desmethyl tacrolimus; 1-hydroxy S-ibuprofen; 1-hydroxy S-ibuprofen-glucuronide; 1'-OH-midazolam-glucuronide; 1'-OH-midazolam; 2-hydroxy-atorvastatin-acid / ortho-hydroxy-atorvastatin acid; 2-hydroxy-atorvastatin-acyl-glucuronide; 2-hydroxy-atorvastatin-lactone / ortho-hydroxy-atorvastatin lactone; 2-hydroxy-atorvastatin-lactone-glucuronide; 2-hydroxy-R-ibuprofen; 2-hydroxy-S-ibuprofen; 2-hydroxy S-ibuprofen-glucuronide; 31-DMT or M-II, 31-O-desmethyl tacrolimus; 3'-alpha,5'beta-dihydroxy-pravastatin / 3'-alpha5'beta6'beta-trihydroxy pravastatin; 3',5'-dihydrodiol-simvastatin-lactone form; 3-hydroxy R-ibuprofen; 3-hydroxy S-ibuprofen; 3-hydroxy S-ibuprofen-glucuronide; 3''-hydroxy-lovastatin acid form; 3'-S-hydroxy-pravastatin; 3'-S-hydroxy-pravastatin-tetranor; 3'-hydroxy-simvastatin-acid form; 3-alpha-iso-pravastatin; 3-hydroxy-acetaminophen; 4-beta-OH-gliclazide; 4-hydroxy-atorvastatin-acid / para-hydroxy-atorvastatin acid; 4-hydroxy-atorvastatin-lactone / para-hydroxy-atorvastatin lactone; 4-OH-midazolam-glucuronide; 4-OH-midazolam; 3-keto-5,6,-dihydroxy-pravastatin; 5,6-epoxy-3-alpha-iso-pravastatin; 5-hydroxy-fluvastatin; 5-hydroxy-fluvastatin-glucuronide; 6-alpha-OH-gliclazide; 6-beta-OH-gliclazide; 6-beta-OH-gliclazide-glucuronide; 6'-beta-carboxy-simvastatin-acid form; 6-epipravastatin; 6'-beta-hydroxy-lovastatin lactone form; 6'-beta-hydroxy-methyl-simvastatin-acid form; 6'-beta-hydroxy simvastatin acid; 6'-exomethylene-lovastatin-acid form; 6'-exomethylene-lovastatin lactone form; 6-hydroxy-fluvastatin; 6-hydroxy-fluvastatin-glucuronide; 7-alpha-OH-gliclazide; 7-beta-OH-gliclazide; 7-beta-OH-gliclazide-glucuronide; 7-hydroxy-3-alpha-iso-pravastatin; acetaminophen/paracetamol; Acetaminophen glucuronide; acetaminophen-glutathione-conjugate; allopurinol; AM19 (cyclosporine); AM1A4N (cyclosporine); AM1Ac (cyclosporine); AM1A (cyclosporine); AM1AL (cyclosporine); AM1c4N9 (cyclosporine); AM1c9 (cyclosporine); AM1c (cyclosporine); AM1c-glucuronide (cyclosporine).

Boundary reactions, extracellular, both ways: AM1 (cyclosporine); AM4N9 (cyclosporine); AM4N (cyclosporine); AM9 (cyclosporine); atorvastatin-acid; atorvastatin-lactone; R-carboxy ibuprofen; S-carboxy ibuprofen; S-carboxy ibuprofen glucuronide; carboxy-gliclazide; cerivastatin; cerivastatin-M1; cerivastatin-M23; cerivastatin-M24; cyclosporine; cyclosporine-sulphate; cysteine-conjugate-acetaminophen; deoxy-fluvastatin-dinor; N-desisopropyl-fluvastatin; dehydro-gliclazide; desacyl dehydro-pravastatin; 31-O-Desmethyl,19-Hydroxy,37, 39-Epoxy-tacrolimus; fluvastatin; des-isopropyl-dihydro-fluvastatin-tetranor; des-isopropyl-dihydro-fluvastatin-tetranor-glucuronide; glucuronide-conjugate of 3-methoxy-acetaminophen; Gliclazide; glucuronide-thiomethyl-acetaminophen conjugate; ibuprofen-R; ibuprofen-S; ibuprofen acyl glucuronide; 3'-hydroxy-iso-delta-4',5'-hydroxy acid form of lovastatin; Losartan-E3174/ losartan-M6; Losartan; Losartan-N1-glucuronide; Losartan-M1; Losartan-M2; Losartan-M4 (glucuronide derivative); Losartan-M5; Losartan-N2-glucuronide / Losartan-M7; lovastatin lactone form; Midazolam; Midazolam-glucuronide; acetaminophen-mercapturate-conjugate/N-acetyl-cysteine-acetaminophen; Methyl-hydroxy-gliclazide; N-desmethyl-rosuvastatin; acid metabolite of nifedipine; lactone form of nifedipine; Nitropyridine metabolite of nifedipine; hydroxy metabolite of nifedipine; oxypurinol; oxypurinol-1-riboside; oxypurinol-7-riboside; des-isoproylpropionic-acid-fluvastatin; pitavastatin; pitavastatin-lactone; pitavastatin-M3; pravastatin; pravastatin glucuronide; rosuvastatin; rosuvastatin-5S-lactone; sulphate-conjugate-3-methoxy-acetaminophen; simvastatin lactone form; simvastatin dihydroxy acid form; sulphate-conjugate of thiomethyl-acetaminophen; sulphate-conjugate-acetaminophen; Tacrolimus; taurine conjugate of S-ibuprofen; threo-isomer of fluvastain; trans-lactone-fluvastatin; Torasemide; Torasemide-M1; Torasemide-M3; Torasemide-M5; triol metabolite of pravastatin; thiomethyl-sulphoxide-acetaminophen-glucuronide; thiomethyl-sulphoxide-acetaminophen-sulphate; 1-alpha,25-dihydroxyvitamin D2; 2-arachidonoylglycerol; TAG-chylomicron pool; 1,2-diacylglycerol-chylomicron pool; fatty acid-chylomicron pool; 1-acylglycerol-chylomicron pool; 1,2-diacylglycerol-VLDL pool; fatty acid-VLDL pool; 1-acylglycerol-VLDL pool; fatty acid-uptake pool; (10Z)-heptadecenoic acid; (11Z,14Z)-eicosadienoic acid; (11Z,14Z,17Z)-eicosatrienoic acid; (13Z)-eicosenoic acid; (13Z)-octadecenoic acid; (13Z,16Z)-docosadienoic acid; (7Z)-octadecenoic acid; (7Z)-tetradecenoic acid; 10,13,16,19-docosatetraenoic acid; 10,13,16-docosatriynoic acid; 12,15,18,21-tetracosatetraenoic acid; 13,16,19-docosatrienoic acid; 7-palmitoleic acid; 8,11-eicosadienoic acid; 9-eicosenoic acid; 9-heptadecylenic acid; cis-cetoleic acid; henicosanoic acid; mead acid; nonadecylic acid; physeteric acid; tricosanoic acid; tridecylic acid; ximenic acid; activation-ppara; bile-PC pool; carbonate; retinyl palmitate; Li+; guanidine; metformin; quinidine; Mg2+; Cu2+; cimetidine; biomass; 20-hydroxy-arachidonate; chenodiol; LacCer pool; Chylomicron Lipoprotein; steroids; xenobiotics; arachidonate derivatives; 1,2-diacylglycerol-LD-PC pool; N-formyl-L-glutamate; alpha-muricholic acid; beta-muricholic acid; dehydrocholic acid; tauro-alpha-muricholic acid; omega-muricholic acid; taurohyocholic acid; glycohyocholic acid; glycohyodeoxycholic acid; glycodehydrocholic acid; hyocholic acid; tauro-omega-muricholic acid; tauro-beta-muricholic acid; murideoxycholic acid; taurodehydrocholic acid; tauro-hyodeoxycholic acid.